Porphyrin and chlorophyll metabolism in Schizosaccharomyces pombe
Subsystem of Schizosaccharomyces_pombe (Yeast-Species-GEMs, models), a genome-scale metabolic model of Schizosaccharomyces pombe. It holds 14 reactions and 13 genes.

1. 5-aminolevulinate synthase (r_0081), EC 2.3.1.37
   H+ + L-glycine + succinyl-CoA → 5-aminolevulinate + carbon dioxide + coenzyme A  (mitochondrion)
   Genes: HEM1_SCHPO
   KEGG R00830; MetaNetX MNXR95695

2. glutamyl-tRNA synthetase (r_0479), EC 6.1.1.17
   ATP + L-glutamate + tRNA(Glu) → AMP + diphosphate + Glu-tRNA(Glu)  (cytoplasm)
   Genes: SYEC_SCHPO
   KEGG R05578; MetaNetX MNXR100295

3. glutamyl-tRNA synthetase (r_0480), EC 6.1.1.17
   ATP + L-glutamate + tRNA(Glu) → AMP + diphosphate + Glu-tRNA(Glu)  (mitochondrion)
   Genes: SYEM_SCHPO
   KEGG R05578; MetaNetX MNXR100295

4. porphobilinogen synthase (r_0935), EC 4.2.1.24
   2 5-aminolevulinate → H+ + 2 H2O + porphobilinogen  (cytoplasm)
   Genes: HEM2_SCHPO
   KEGG R00036; MetaNetX MNXR103095

5. hydroxymethylbilane synthase (r_0557), EC 2.5.1.61
   H2O + 4 porphobilinogen → 4 ammonium + preuroporphyrinogen  (cytoplasm)
   Genes: HEM3_SCHPO
   MetaNetX MNXR100658

6. uroporphyrinogen-III synthase (r_1083), EC 4.2.1.75
   preuroporphyrinogen → H2O + uroporphyrinogen III  (cytoplasm)
   Genes: HEM4_SCHPO
   KEGG R03165; MetaNetX MNXR105139

7. uroporphyrinogen decarboxylase (uroporphyrinogen III) (r_1081), EC 4.1.1.37
   4 H+ + uroporphyrinogen III → 4 carbon dioxide + coproporphyrinogen III  (cytoplasm)
   Genes: DCUP_SCHPO
   KEGG R03197; MetaNetX MNXR105140

8. coproporphyrinogen oxidase (O2 required) (r_0304), EC 1.3.3.3
   coproporphyrinogen III + 2 H+ + oxygen → 2 carbon dioxide + 2 H2O + protoporphyrinogen  (cytoplasm)
   Genes: HEM6_SCHPO
   KEGG R03220; MetaNetX MNXR96880

9. uroporphyrinogen methyltransferase (r_1082), EC 2.1.1.107
   2 S-adenosyl-L-methionine + uroporphyrinogen III → H+ + precorrin-2 + 2 S-adenosyl-L-homocysteine  (cytoplasm)
   Genes: SUMT_SCHPO
   KEGG R03194; MetaNetX MNXR105137

10. sirohydrochlorin dehydrogenase (r_0998), EC 1.3.1.76, 4.99.1.4
   NAD + precorrin-2 → H+ + NADH + sirohydrochlorin  (cytoplasm)
   Genes: MET8_SCHPO
   MetaNetX MNXR104373

11. sirohydrochlorin ferrochetalase (r_0999), EC 1.3.1.76, 4.99.1.4
   iron(2+) + sirohydrochlorin → 3 H+ + siroheme  (cytoplasm)
   Genes: MET8_SCHPO
   KEGG R02864; MetaNetX MNXR104375

12. protoporphyrinogen oxidase (r_0942), EC 1.3.3.4
   3 oxygen + 2 protoporphyrinogen → 6 H2O + 2 protoporphyrin  (mitochondrion)
   Genes: PPOX_SCHPO
   KEGG R03222; MetaNetX MNXR103132

13. ferrochelatase (r_0436), EC 4.99.1.1
   iron(2+) + protoporphyrin → ferroheme b + 2 H+  (mitochondrion)
   Genes: HEMH_SCHPO
   KEGG R00310; MetaNetX MNXR99471

14. Heme O synthase (r_0531), EC 2.5.1.-
   farnesyl diphosphate + ferroheme b + H2O → diphosphate + heme o  (mitochondrion)
   Genes: COX10_SCHPO
   KEGG R07411; MetaNetX MNXR100596